Pathway: Anthocyanin biosynthesis - Brassica napus (rape)
KEGG pathway bna00942
Organism: Brassica napus (rape) (Eukaryotes > Plants > Eudicots > Mustard family)
Projected from a reference pathway through KEGG orthologs, so not all of it need apply to this organism.
Class: Metabolism > Biosynthesis of other secondary metabolites

Anthocyanidins (aglycones) and anthocyanins (glycosides) are common plant pigments and belong to a structural subclass of flavonoids characterized by a 2-phenylbenzopyrylium unit. They are derived along the flavonoid modification pathways and further separated into three types, pelargonidin, cyanidin, and delphinidin, due to the different number of hydroxyl groups in the phenyl group.

Reactions
Pelargonidin 3-O-glucoside => Pelargonin. Pelargonidin 3-O-glucoside + UDP-glucose <=> Pelargonin + UDP (R07874, EC 2.4.1.298). Catalysed by anthocyanidin 3-O-glucoside 5-O-glucosyltransferase: 106397231, 106416120.
Pelargonidin 3-O-glucoside => Pelargonidin 3-O-beta-D-sambubioside. Pelargonidin 3-O-glucoside + UDP-D-xylose <=> Pelargonidin 3-O-beta-D-sambubioside + UDP (R10290, EC 2.4.2.51). Catalysed by anthocyanidin 3-O-glucoside 2'''-O-xylosyltransferase: 106347684, 106353609, 106365724.
Cyanidin 3-O-(6-O-p-coumaroyl)glucoside => Cyanidin 3-O-(6-O-p-coumaroyl)glucoside-5-O-glucoside. Cyanidin 3-O-(6-O-p-coumaroyl)glucoside + UDP-glucose <=> Cyanidin 3-O-(6-O-p-coumaroyl)glucoside-5-O-glucoside + UDP (R06547, EC 2.4.1.298). Catalysed by anthocyanidin 3-O-glucoside 5-O-glucosyltransferase: 106397231, 106416120.
Cyanidin 3-O-glucoside => Cyanidin 3,5-O-diglucoside. Cyanidin 3-O-glucoside + UDP-glucose <=> Cyanidin 3,5-O-diglucoside + UDP (R06546, EC 2.4.1.298). Catalysed by anthocyanidin 3-O-glucoside 5-O-glucosyltransferase: 106397231, 106416120.
Cyanidin 3-O-glucoside => Cyanidin 3-O-beta-D-sambubioside. Cyanidin 3-O-glucoside + UDP-D-xylose <=> Cyanidin 3-O-beta-D-sambubioside + UDP (R10291, EC 2.4.2.51). Catalysed by anthocyanidin 3-O-glucoside 2'''-O-xylosyltransferase: 106347684, 106353609, 106365724.
Delphinidin 3-O-glucoside => Delphinidin 3,5-diglucoside. Delphinidin 3-O-glucoside + UDP-glucose <=> Delphinidin 3,5-diglucoside + UDP (R07911, EC 2.4.1.298). Catalysed by anthocyanidin 3-O-glucoside 5-O-glucosyltransferase: 106397231, 106416120.
Delphinidin 3-O-glucoside => Delphinidin 3-O-beta-D-sambubioside. Delphinidin 3-O-glucoside + UDP-D-xylose <=> Delphinidin 3-O-beta-D-sambubioside + UDP (R10292, EC 2.4.2.51). Catalysed by anthocyanidin 3-O-glucoside 2'''-O-xylosyltransferase: 106347684, 106353609, 106365724.
